AGORA2 Pseudomonas fluorescens Pf 5: Glycolysis/gluconeogenesis
Organism: Pseudomonas fluorescens Pf 5
26 reactions and 49 genes.
Reactions are grouped by the subsystem they have in other AGORA2 strains.

1. alcohol dehydrogenase (ethanol) (ALCD2x), EC 1.1.1.1, 1.1.1.71
   Ethanol + NAD+ <=> Acetaldehyde + H+ + NADH  (cytoplasm)
   Genes: PFL_RS17585 or PFL_RS28565 or PFL_RS28555 or PFL_RS11235 or PFL_RS09140 or PFL_RS07075 or PFL_RS12210 or PFL_RS14735 or PFL_RS20655
   Rhea 25293; KEGG R00754; MetaNetX MNXR95725

2. Aldehyde Dehydrogenase (Acetaldehyde, NAD) (ALDD2x), EC 1.2.1.3, 1.2.1.5
   Acetaldehyde + H2O + NAD+ => Acetate + 2 H+ + NADH  (cytoplasm)
   Genes: PFL_RS29725 or PFL_RS17800 or PFL_RS19355 or PFL_RS27730 or PFL_RS14730 or PFL_RS30650 or PFL_RS20960 or PFL_RS11225 or PFL_RS18420 or PFL_RS11820
   Rhea 25297; KEGG R00710; MetaNetX MNXR95749

3. Acetyl Coenzyme A Synthetase (ACS), EC 6.2.1.1
   Acetate + ATP + CoA => Acetyl-CoA + AMP + Diphosphate  (cytoplasm)
   Genes: PFL_RS26810 or PFL_RS22940
   Rhea 23179; KEGG R00235; MetaNetX MNXR95413

4. pyruvate dehydrogenase (dihydrolipoamide) reversible (PDHbr), EC 2.3.1.12
   S-Acetyldihydrolipoamide + CoA <=> Acetyl-CoA + dihydrolipoamide  (cytoplasm)
   Genes: PFL_RS02580 or PFL_RS10980
   MetaNetX MNXR55828

5. pyruvate dehydrogenase (dihydrolipoamide dehydrogenase) (PDHc), EC 1.8.1.4
   dihydrolipoamide + NAD+ => H+ + lipoamide + NADH  (cytoplasm)
   Genes: PFL_RS12775 or PFL_RS01380 or PFL_RS08665
   MetaNetX MNXR55548

6. aldehyde dehydrogenase D glyceraldehyde NAD (ALDD8x)
   D-Glyceraldehyde + H2O + NAD+ => D-glycerate + 2 H+ + NADH  (cytoplasm)
   Genes: PFL_RS30650 or PFL_RS14730 or PFL_RS20960 or PFL_RS17800 or PFL_RS29725 or PFL_RS19355 or PFL_RS27730 or PFL_RS11820 or PFL_RS11225 or PFL_RS18420

7. Enolase (ENO), EC 4.2.1.11
   D-Glycerate 2-phosphate <=> H2O + Phosphoenolpyruvate  (cytoplasm)
   Genes: 220664.5.1228_3.peg or 220664.5.5114_3.peg
   Rhea 10167; KEGG R00658; MetaNetX MNXR97932

8. Pyruvate Kinase (PYK), EC 2.7.1.40
   ADP + H+ + Phosphoenolpyruvate => ATP + Pyruvate  (cytoplasm)
   Genes: 220664.5.1736_36.peg or 220664.5.4908_36.peg
   Rhea 18160; KEGG R00200; MetaNetX MNXR103371

9. phosphoenolpyruvate synthase (PPS), EC 2.7.9.2
   ATP + H2O + Pyruvate => AMP + 2 H+ + Phosphoenolpyruvate + phosphate  (cytoplasm)
   Genes: PFL_RS20850 or PFL_RS09425
   MetaNetX MNXR4414

10. fructose-1-phosphate kinase (FRUK), EC 2.7.1.56
   ATP + D-Fructose 1-phosphate => ADP + D-Fructose 1,6-bisphosphate + H+  (cytoplasm)
   Genes: unknown gene and PFL_RS04375
   MetaNetX MNXR2301

11. Fructose-Bisphosphate Aldolase (FBA), EC 4.1.2.13
   D-Fructose 1,6-bisphosphate <=> Dihydroxyacetone phosphate + Glyceraldehyde 3-phosphate  (cytoplasm)
   Genes: 220664.5.5894_5.peg
   Rhea 14732; KEGG R01068; MetaNetX MNXR99459

12. Triose-Phosphate Isomerase (TPI), EC 5.3.1.1
   Dihydroxyacetone phosphate <=> Glyceraldehyde 3-phosphate  (cytoplasm)
   Genes: 220664.5.860_45.peg
   KEGG R01015; MetaNetX MNXR104918

13. Glyceraldehyde-3-Phosphate Dehydrogenase (GAPD), EC 1.2.1.12, 1.2.1.59
   Glyceraldehyde 3-phosphate + NAD+ + phosphate <=> 3-Phospho-D-glyceroyl phosphate + H+ + NADH  (cytoplasm)
   Genes: 220664.5.3809_13.peg or 220664.5.4728_11.peg
   Rhea 10303; KEGG R01061; MetaNetX MNXR100040

14. D-Glyceraldehyde-3-phosphate:NADP+ oxidoreductase(phosphorylating) (GAPD_NADP), EC 1.2.1.13, 1.2.1.59
   Glyceraldehyde 3-phosphate + NADP+ + phosphate <=> 3-Phospho-D-glyceroyl phosphate + H+ + NADPH  (cytoplasm)
   Genes: 220664.5.1995_15.peg or 220664.5.3809_13.peg
   MetaNetX MNXR50925

15. Phosphoglycerate Kinase (PGK), EC 2.7.2.3
   3-Phospho-D-glycerate + ATP <=> 3-Phospho-D-glyceroyl phosphate + ADP  (cytoplasm)
   Genes: 220664.5.5897_30.peg
   Rhea 14804; KEGG R01512; MetaNetX MNXR102538

16. Fructose-Bisphosphatase (FBP), EC 3.1.3.11
   D-Fructose 1,6-bisphosphate + H2O => D-Fructose 6-phosphate + phosphate  (cytoplasm)
   Genes: 220664.5.401_8.peg
   MetaNetX MNXR99465

17. beta-D-Glucose 6-phosphate ketol-isomerase (G6PI3), EC 5.3.1.9
   beta-D-glucose 6-phosphate <=> D-Fructose 6-phosphate  (cytoplasm)
   Genes: PFL_RS26805
   MetaNetX MNXR82946

18. Glucose-6-Phosphate Isomerase (PGI), EC 5.3.1.9
   D-Glucose 6-phosphate <=> D-Fructose 6-phosphate  (cytoplasm)
   Genes: 220664.5.5392_27.peg
   MetaNetX MNXR102535

19. aldose 1-epimerase (glucose), reversible (GALM1r), EC 5.1.3.3
   beta D-glucose <=> D-glucose  (cytoplasm)
   Genes: PFL_RS31030 or PFL_RS23380
   MetaNetX MNXR93728

20. Hexokinase (D-Glucose:ATP) (HEX1), EC 2.7.1.1, 2.7.1.2
   ATP + D-glucose => ADP + D-Glucose 6-phosphate + H+  (cytoplasm)
   Genes: PFL_RS23425
   Rhea 17828; KEGG R00299; MetaNetX MNXR100612

21. alpha-D-Glucose 6-phosphate ketol-isomerase (G6PI), EC 5.3.1.9
   D-Glucose 6-phosphate <=> beta-D-glucose 6-phosphate  (cytoplasm)
   Genes: PFL_RS26805
   MetaNetX MNXR69084

22. phosphoglucomutase (PGMT2), EC 5.4.2.2
   beta D-Glucose 1-phosphate <=> beta-D-glucose 6-phosphate  (cytoplasm)
   Genes: PFL_RS20925
   MetaNetX MNXR6562

23. Phosphoglucomutase (PGMT), EC 5.4.2.2, 5.4.2.5, 5.4.2.8
   D-Glucose 1-phosphate <=> D-Glucose 6-phosphate  (cytoplasm)
   Genes: PFL_RS16310 or PFL_RS30690
   KEGG R08639; MetaNetX MNXR102548

24. ATPD-glucose 6-phosphotransferase (HEXb), EC 2.7.1.1
   ATP + beta D-glucose => ADP + beta-D-glucose 6-phosphate + H+  (cytoplasm)
   Genes: PFL_RS23425
   MetaNetX MNXR5673

25. Phosphofructokinase (PFK_2), EC 2.7.1.11
   ATP + D-Tagatose 6-phosphate => ADP + H+ + D-Tagatose 1,6-biphosphate  (cytoplasm)
   Genes: unknown gene and PFL_RS04375
   MetaNetX MNXR4173

26. Phosphoglycerate Mutase (PGM), EC 5.4.2.1, 5.4.2.11, 5.4.2.12
   D-Glycerate 2-phosphate <=> 3-Phospho-D-glycerate  (cytoplasm)
   Genes: 220664.5.379_34.peg
   Rhea 15904; KEGG R01518; MetaNetX MNXR102547